Organism: Fragaria vesca
Source: MapMan bin assignment (PLAZA 5.0)

Component ORC1 (1):
FvH4_7g17041

Component ORC2 (1):
FvH4_2g34610

Component ORC3 (1):
FvH4_7g34260

Component ORC4 (1):
FvH4_4g26400

Component ORC5 (2):
FvH4_2g10060, FvH4_7g14490

Component ORC6 (1):
FvH4_4g31460

MapMan bin: Cell cycle organisation > DNA replication > preinitiation > origin recognition complex
Identifier: 13.2.1.1
Parent bin: Cell cycle organisation > DNA replication > preinitiation
Child terms with annotated genes: Cell cycle organisation > DNA replication > preinitiation > origin recognition complex > component ORC1 (1); Cell cycle organisation > DNA replication > preinitiation > origin recognition complex > component ORC2 (1); Cell cycle organisation > DNA replication > preinitiation > origin recognition complex > component ORC3 (1); Cell cycle organisation > DNA replication > preinitiation > origin recognition complex > component ORC4 (1); Cell cycle organisation > DNA replication > preinitiation > origin recognition complex > component ORC5 (2); Cell cycle organisation > DNA replication > preinitiation > origin recognition complex > component ORC6 (1)
